Organism: Actinidia chinensis
Source: MapMan bin assignment (PLAZA 5.0)

Genes assigned to this bin (1):
- Actinidia07469

MapMan bin: Solute transport > carrier-mediated transport > APC superfamily > cation:chloride co-transporter (CCC)
Identifier: 24.2.3.9
Parent bin: Solute transport > carrier-mediated transport > APC superfamily
